# Protein biosynthesis > organelle machinery > mitochondrial ribosome > large ribosomal subunit proteome

Organism: Oropetium thomaeum
Source: MapMan bin assignment (PLAZA 5.0)

Protein biosynthesis > organelle machinery > mitochondrial ribosome > large ribosomal subunit proteome > component mtRPL1 (1):
Ot_Chr2_gn32914

Protein biosynthesis > organelle machinery > mitochondrial ribosome > large ribosomal subunit proteome > component mtRPL10 or psRPL10 (1):
Ot_Chr5_g15376

Protein biosynthesis > organelle machinery > mitochondrial ribosome > large ribosomal subunit proteome > component mtRPL11 (2):
Ot_Chr1_gn30630, Ot_Chr4_gn35770

Protein biosynthesis > organelle machinery > mitochondrial ribosome > large ribosomal subunit proteome > component mtRPL13 (4):
Ot_Chr3_g28032, Ot_Chr9_g14550, Ot_Un129_gn40053, Ot_Un89_g13632

Protein biosynthesis > organelle machinery > mitochondrial ribosome > large ribosomal subunit proteome > component mtRPL14 (1):
Ot_Chr10_g18253

Protein biosynthesis > organelle machinery > mitochondrial ribosome > large ribosomal subunit proteome > component mtRPL15 (1):
Ot_Chr3_g22922

Protein biosynthesis > organelle machinery > mitochondrial ribosome > large ribosomal subunit proteome > component mtRPL17 (1):
Ot_Chr3_g18830

Protein biosynthesis > organelle machinery > mitochondrial ribosome > large ribosomal subunit proteome > component mtRPL18 (2):
Ot_Chr4_g08132, Ot_Chr6_g25677

Protein biosynthesis > organelle machinery > mitochondrial ribosome > large ribosomal subunit proteome > component mtRPL19 (1):
Ot_Chr1_gn31010

Protein biosynthesis > organelle machinery > mitochondrial ribosome > large ribosomal subunit proteome > component mtRPL20 (3):
Ot_Chr3_g12416, Ot_Chr3_gn34084, Ot_Chr5_gn36174

Protein biosynthesis > organelle machinery > mitochondrial ribosome > large ribosomal subunit proteome > component mtRPL2-N-terminal (5):
Ot_Un166_gn40490, Ot_Un164_gn40388, Ot_Un5_gn41040, Ot_Un160_gn40276, Ot_Chr4_g23601

Protein biosynthesis > organelle machinery > mitochondrial ribosome > large ribosomal subunit proteome > component mtRPL21 (1):
Ot_Chr5_gn36240

Protein biosynthesis > organelle machinery > mitochondrial ribosome > large ribosomal subunit proteome > component mtRPL22 (1):
Ot_Chr3_g06881

Protein biosynthesis > organelle machinery > mitochondrial ribosome > large ribosomal subunit proteome > component mtRPL23 (1):
Ot_Chr4_g19727

Protein biosynthesis > organelle machinery > mitochondrial ribosome > large ribosomal subunit proteome > component mtRPL24 (1):
Ot_Chr2_g11004

Protein biosynthesis > organelle machinery > mitochondrial ribosome > large ribosomal subunit proteome > component mtRPL27 (2):
Ot_Chr1_g11177, Ot_Chr6_g27931

Protein biosynthesis > organelle machinery > mitochondrial ribosome > large ribosomal subunit proteome > component mtRPL28 (1):
Ot_Chr7_g27174

Protein biosynthesis > organelle machinery > mitochondrial ribosome > large ribosomal subunit proteome > component mtRPL29 (1):
Ot_Chr10_g16965

Protein biosynthesis > organelle machinery > mitochondrial ribosome > large ribosomal subunit proteome > component mtRPL30 (1):
Ot_Chr6_gn37243

Protein biosynthesis > organelle machinery > mitochondrial ribosome > large ribosomal subunit proteome > component mtRPL33 (2):
Ot_Chr5_gn36582, Ot_Chr4_gn35678

Protein biosynthesis > organelle machinery > mitochondrial ribosome > large ribosomal subunit proteome > component mtRPL36 (1):
Ot_Chr10_g17052

Protein biosynthesis > organelle machinery > mitochondrial ribosome > large ribosomal subunit proteome > component mtRPL2-C-terminal (1):
Ot_Chr4_g23601

Protein biosynthesis > organelle machinery > mitochondrial ribosome > large ribosomal subunit proteome > component mtRPL3 (1):
Ot_Chr3_g09759

Protein biosynthesis > organelle machinery > mitochondrial ribosome > large ribosomal subunit proteome > component mtRPL5 (1):
Ot_Chr7_gn37830

Protein biosynthesis > organelle machinery > mitochondrial ribosome > large ribosomal subunit proteome > component mtRPL6 (1):
Ot_Chr10_g18272

Protein biosynthesis > organelle machinery > mitochondrial ribosome > large ribosomal subunit proteome > component mtRPL7/L12 (4):
Ot_Chr1_g18511, Ot_Chr4_g07475, Ot_Chr5_g03956, Ot_Chr7_g10502

Protein biosynthesis > organelle machinery > mitochondrial ribosome > large ribosomal subunit proteome > component mtRPL9 (1):
Ot_Chr10_g16864

Identifier: 17.7.1.1
Parent bin: Protein biosynthesis > organelle machinery > mitochondrial ribosome
Child terms with annotated genes: Protein biosynthesis > organelle machinery > mitochondrial ribosome > large ribosomal subunit proteome > component mtRPL1 (1); Protein biosynthesis > organelle machinery > mitochondrial ribosome > large ribosomal subunit proteome > component mtRPL10 or psRPL10 (1); Protein biosynthesis > organelle machinery > mitochondrial ribosome > large ribosomal subunit proteome > component mtRPL11 (2); Protein biosynthesis > organelle machinery > mitochondrial ribosome > large ribosomal subunit proteome > component mtRPL13 (4); Protein biosynthesis > organelle machinery > mitochondrial ribosome > large ribosomal subunit proteome > component mtRPL14 (1); Protein biosynthesis > organelle machinery > mitochondrial ribosome > large ribosomal subunit proteome > component mtRPL15 (1); Protein biosynthesis > organelle machinery > mitochondrial ribosome > large ribosomal subunit proteome > component mtRPL17 (1); Protein biosynthesis > organelle machinery > mitochondrial ribosome > large ribosomal subunit proteome > component mtRPL18 (2); Protein biosynthesis > organelle machinery > mitochondrial ribosome > large ribosomal subunit proteome > component mtRPL19 (1); Protein biosynthesis > organelle machinery > mitochondrial ribosome > large ribosomal subunit proteome > component mtRPL20 (3); Protein biosynthesis > organelle machinery > mitochondrial ribosome > large ribosomal subunit proteome > component mtRPL2-N-terminal (5); Protein biosynthesis > organelle machinery > mitochondrial ribosome > large ribosomal subunit proteome > component mtRPL21 (1); Protein biosynthesis > organelle machinery > mitochondrial ribosome > large ribosomal subunit proteome > component mtRPL22 (1); Protein biosynthesis > organelle machinery > mitochondrial ribosome > large ribosomal subunit proteome > component mtRPL23 (1); Protein biosynthesis > organelle machinery > mitochondrial ribosome > large ribosomal subunit proteome > component mtRPL24 (1); Protein biosynthesis > organelle machinery > mitochondrial ribosome > large ribosomal subunit proteome > component mtRPL27 (2); Protein biosynthesis > organelle machinery > mitochondrial ribosome > large ribosomal subunit proteome > component mtRPL28 (1); Protein biosynthesis > organelle machinery > mitochondrial ribosome > large ribosomal subunit proteome > component mtRPL29 (1); Protein biosynthesis > organelle machinery > mitochondrial ribosome > large ribosomal subunit proteome > component mtRPL30 (1); Protein biosynthesis > organelle machinery > mitochondrial ribosome > large ribosomal subunit proteome > component mtRPL33 (2); Protein biosynthesis > organelle machinery > mitochondrial ribosome > large ribosomal subunit proteome > component mtRPL36 (1); Protein biosynthesis > organelle machinery > mitochondrial ribosome > large ribosomal subunit proteome > component mtRPL2-C-terminal (1); Protein biosynthesis > organelle machinery > mitochondrial ribosome > large ribosomal subunit proteome > component mtRPL3 (1); Protein biosynthesis > organelle machinery > mitochondrial ribosome > large ribosomal subunit proteome > component mtRPL5 (1); Protein biosynthesis > organelle machinery > mitochondrial ribosome > large ribosomal subunit proteome > component mtRPL6 (1); Protein biosynthesis > organelle machinery > mitochondrial ribosome > large ribosomal subunit proteome > component mtRPL7/L12 (4); Protein biosynthesis > organelle machinery > mitochondrial ribosome > large ribosomal subunit proteome > component mtRPL9 (1)
